Organism: Kineococcus radiotolerans SRS30216 = ATCC BAA-149. Proteins placed by automatic annotation (unreviewed entries).

Other members. Genes: Krad_2030 (A6W9M6)

Pathway: mycobactin biosynthesis (siderophore biosynthesis) in Kineococcus radiotolerans SRS30216 = ATCC BAA-149.
